Phytohormone action > strigolactone > biosynthesis > carotenoid isomerase (DWARF27)
Schrenkiella parvula, MapMan bin assignment (PLAZA 5.0)

Identifier: 11.9.1.1
Parent bin: Phytohormone action > strigolactone > biosynthesis

Genes assigned to this bin (1):
- Sp1g02050
